5-phospho-alpha-D-ribose 1-diphosphate biosynthesis in Brevundimonas aurantiaca

Class: Metabolic intermediate biosynthesis. Proteins placed by automatic annotation (unreviewed entries).

Sub-pathway: 5-phospho-alpha-D-ribose 1-diphosphate from D-ribose 5-phosphate (route I)
Step 1 of 1: ribose-phosphate diphosphokinase (EC 2.7.6.1). Genes: prs (GGQ93_002714, A0A7W9C8D0)
  D-ribose 5-phosphate + ATP = 5-phospho-alpha-D-ribose 1-diphosphate + AMP + H(+) [RHEA:15609]
